Organism: Drosophila melanogaster
EC: 6.3.5.4

Reactions catalysed
Adenosine triphosphate + L-Aspartic acid + L-Glutamine + Water <=> Adenosine monophosphate + Pyrophosphate + L-Asparagine + L-Glutamic acid

Enzyme or complex: Asparagine synthetase [glutamine-hydrolyzing] (Asparagine synthetase, AsnS, UniProt Q7KTW9)